# Tp57577_TGAC_v2_gene37833 targets

Organism: Trifolium pratense
Source: PlantRegMap
Method: promoter motif matches that lie in conserved elements or pass the FunTFBS conservation filter

Targets with a functional binding site (FunTFBS) (15):
Tp57577_TGAC_v2_gene11795, Tp57577_TGAC_v2_gene12738, Tp57577_TGAC_v2_gene15298, Tp57577_TGAC_v2_gene17765, Tp57577_TGAC_v2_gene19056, Tp57577_TGAC_v2_gene23460, Tp57577_TGAC_v2_gene2713, Tp57577_TGAC_v2_gene28685, Tp57577_TGAC_v2_gene31488, Tp57577_TGAC_v2_gene33878, Tp57577_TGAC_v2_gene34461, Tp57577_TGAC_v2_gene35116, Tp57577_TGAC_v2_gene35634, Tp57577_TGAC_v2_gene37159, Tp57577_TGAC_v2_gene37959

Targets with a motif in a conserved element (105):
Tp57577_TGAC_v2_gene10072, Tp57577_TGAC_v2_gene10253, Tp57577_TGAC_v2_gene10503, Tp57577_TGAC_v2_gene10754, Tp57577_TGAC_v2_gene11342, Tp57577_TGAC_v2_gene11520, Tp57577_TGAC_v2_gene11726, Tp57577_TGAC_v2_gene12546, Tp57577_TGAC_v2_gene12773, Tp57577_TGAC_v2_gene12798, Tp57577_TGAC_v2_gene12969, Tp57577_TGAC_v2_gene13872, Tp57577_TGAC_v2_gene1392, Tp57577_TGAC_v2_gene14511, Tp57577_TGAC_v2_gene1497, Tp57577_TGAC_v2_gene15488, Tp57577_TGAC_v2_gene15608, Tp57577_TGAC_v2_gene1575, Tp57577_TGAC_v2_gene16028, Tp57577_TGAC_v2_gene16342, Tp57577_TGAC_v2_gene17018, Tp57577_TGAC_v2_gene17101, Tp57577_TGAC_v2_gene1717, Tp57577_TGAC_v2_gene1723, Tp57577_TGAC_v2_gene17656,
Tp57577_TGAC_v2_gene1773, Tp57577_TGAC_v2_gene18029, Tp57577_TGAC_v2_gene18037, Tp57577_TGAC_v2_gene18101, Tp57577_TGAC_v2_gene19036, Tp57577_TGAC_v2_gene19540, Tp57577_TGAC_v2_gene20040, Tp57577_TGAC_v2_gene2099, Tp57577_TGAC_v2_gene21955, Tp57577_TGAC_v2_gene22816, Tp57577_TGAC_v2_gene23553, Tp57577_TGAC_v2_gene23570, Tp57577_TGAC_v2_gene23594, Tp57577_TGAC_v2_gene23885, Tp57577_TGAC_v2_gene24193, Tp57577_TGAC_v2_gene24282, Tp57577_TGAC_v2_gene24286, Tp57577_TGAC_v2_gene24669, Tp57577_TGAC_v2_gene24672, Tp57577_TGAC_v2_gene25789, Tp57577_TGAC_v2_gene26173, Tp57577_TGAC_v2_gene26246, Tp57577_TGAC_v2_gene26272, Tp57577_TGAC_v2_gene26307, Tp57577_TGAC_v2_gene26355,
Tp57577_TGAC_v2_gene26363, Tp57577_TGAC_v2_gene26776, Tp57577_TGAC_v2_gene27114, Tp57577_TGAC_v2_gene27488, Tp57577_TGAC_v2_gene27888, Tp57577_TGAC_v2_gene28044, Tp57577_TGAC_v2_gene30034, Tp57577_TGAC_v2_gene30328, Tp57577_TGAC_v2_gene30347, Tp57577_TGAC_v2_gene3070, Tp57577_TGAC_v2_gene30752, Tp57577_TGAC_v2_gene30917, Tp57577_TGAC_v2_gene31835, Tp57577_TGAC_v2_gene31883, Tp57577_TGAC_v2_gene32233, Tp57577_TGAC_v2_gene32746, Tp57577_TGAC_v2_gene32952, Tp57577_TGAC_v2_gene33705, Tp57577_TGAC_v2_gene33956, Tp57577_TGAC_v2_gene34092, Tp57577_TGAC_v2_gene34377, Tp57577_TGAC_v2_gene34539, Tp57577_TGAC_v2_gene34543, Tp57577_TGAC_v2_gene34547, Tp57577_TGAC_v2_gene34647,
Tp57577_TGAC_v2_gene34892, Tp57577_TGAC_v2_gene35202, Tp57577_TGAC_v2_gene35414, Tp57577_TGAC_v2_gene3571, Tp57577_TGAC_v2_gene35751, Tp57577_TGAC_v2_gene36729, Tp57577_TGAC_v2_gene37019, Tp57577_TGAC_v2_gene37389, Tp57577_TGAC_v2_gene38109, Tp57577_TGAC_v2_gene38400, Tp57577_TGAC_v2_gene39011, Tp57577_TGAC_v2_gene39567, Tp57577_TGAC_v2_gene39645, Tp57577_TGAC_v2_gene4081, Tp57577_TGAC_v2_gene4102, Tp57577_TGAC_v2_gene4218, Tp57577_TGAC_v2_gene4487, Tp57577_TGAC_v2_gene4547, Tp57577_TGAC_v2_gene4678, Tp57577_TGAC_v2_gene4922, Tp57577_TGAC_v2_gene5214, Tp57577_TGAC_v2_gene5652, Tp57577_TGAC_v2_gene5761, Tp57577_TGAC_v2_gene6231, Tp57577_TGAC_v2_gene6316,
Tp57577_TGAC_v2_gene6462, Tp57577_TGAC_v2_gene8380, Tp57577_TGAC_v2_gene8897, Tp57577_TGAC_v2_gene8906, Tp57577_TGAC_v2_gene9713
